Fruitfly-GEM: Lysine metabolism
Organism: Drosophila melanogaster
40 reactions and 35 genes.

1. Glycine Hydroxymethyltransferase, Mitochondrial, EC 2.1.2.1
   3-hydroxy-N6,N6,N6-trimethyl-L-lysine + H+ -> 4-trimethylammoniobutanal + glycine  (mitochondria)
   Genes: Shmt
   Evidence: PMID 627563

2. L-2-aminoadipate:2-oxoglutarate aminotransferase, EC 2.6.1.39
   2-oxoadipate + glutamate <-> AKG + L-2-aminoadipate  (cytosol)
   Genes: CG6321
   Evidence: PMID 8087205

3. trimethyllysine hydroxylase, epsilon (AKG), EC 1.14.11.8
   AKG + N6,N6,N6-trimethyl-L-lysine + O2 -> 3-hydroxy-N6,N6,N6-trimethyl-L-lysine + CO2 + succinate  (cytosol)
   Genes: Tmlh

4. serine hydroxymethyltransferase (3-hydroxy-N6,N6,N6-trimethyl-L-lysine), EC 2.1.2.1
   3-hydroxy-N6,N6,N6-trimethyl-L-lysine + H+ -> 4-trimethylammoniobutanal + glycine  (cytosol)
   Genes: Shmt

5. gamma-butyrobetaine hydroxylase (AKG), EC 1.14.11.1
   AKG + gamma-butyrobetaine + O2 -> CO2 + L-carnitine + succinate  (cytosol)
   Genes: CG10814 or CG14630 or CG5321

6. [procollagen]-L-lysine,2-oxoglutarate:oxygen oxidoreductase (5-hydroxylating), EC 1.14.11.4
   [protein]-L-lysine + AKG + O2 -> CO2 + procollagen-5-hydroxy-L-lysine + succinate  (cytosol)
   Genes: Plod

7. UDP-alpha-D-galactose:procollagen-5-hydroxy-L-lysine D-galactosyltransferase, EC 2.4.1.50
   procollagen-5-hydroxy-L-lysine + UDP-galactose -> 5-(D-galactosyloxy)-L-lysine-procollagen + H+ + UDP  (cytosol)
   Genes: Plod or CG31915

8. UDPglucose:5-(D-galactosyloxy)-L-lysine-procollagen D-glucosyltransferase, EC 2.4.1.66
   5-(D-galactosyloxy)-L-lysine-procollagen + UDP-glucose -> 1,2-D-glucosyl-5-D-(galactosyloxy)-L-lysine-procollagen + H+ + UDP  (cytosol)
   Genes: Plod

9. (S)-2-amino-6-oxohexanoate hydro-lyase (spontaneous), EC 1.14.17.1
   1-piperideine-6-carboxylate + H+ + H2O <-> 2-aminoadipate 6-semialdehyde  (cytosol)
   Evidence: PMID 3443096, 7759508, 9763470

10. L-2-aminoadipate-6-semialdehyde:NAD+ 6-oxidoreductase, EC 1.2.1.31
   2-aminoadipate 6-semialdehyde + H2O + NAD+ -> 2 H+ + L-2-aminoadipate + NADH  (cytosol)
   Genes: Aldh7A1
   Evidence: PMID 2160277

11. L-lysine:oxygen 2-oxidoreductase (deaminating)
   FAD + H2O + lysine -> 6-amino-2-oxohexanoate + FADH2 + H+ + NH3  (peroxisome)

12. 6-amino-2-oxohexanoate to delta1-piperideine-2-carboxylate conversion
   6-amino-2-oxohexanoate -> delta1-piperideine-2-carboxylate + H2O  (peroxisome)

13. L-pipecolate:NAD+ 2-oxidoreductase
   delta1-piperideine-2-carboxylate + H+ + NADH -> L-pipecolate + NAD+  (peroxisome)

14. [histone H3]-lysine(4) N-trimethyltransferase ([protein]-L-lysine), EC 2.1.1.354
   [protein]-L-lysine + SAM -> H+ + histone-N6-methyl-L-lysine + SAH  (nucleus)
   Genes: (trr and trx) or trr or Set1 or Su(var)3-9 or gpp or E(z) or NSD or Hmt4-20 or ash1 or trx or egg or CG4565 or G9a or Set2 or Set8

15. S-Adenosyl-L-methionine:histone-L-lysine N6-methyltransferase, EC 2.1.1.354
   H+ + histone-N6-methyl-L-lysine + SAH <-> histone-L-lysine + SAM  (nucleus)
   Genes: (trr and trx) or trr or Set1 or Su(var)3-9 or gpp or E(z) or NSD or Hmt4-20 or ash1 or trx or egg or CG4565 or G9a or Set2 or Set8 or Smyd3

16. [histone H3]-lysine(4) N-trimethyltransferase (histone-N6-methyl-L-lysine), EC 2.1.1.354
   histone-N6-methyl-L-lysine + SAM -> [protein]-N6,N6-dimethyl-L-lysine + H+ + SAH  (nucleus)
   Genes: (trr and trx) or trr or Set1 or Su(var)3-9 or gpp or E(z) or NSD or Hmt4-20 or ash1 or trx or egg or CG4565 or G9a or Set2 or Set8

17. S-adenosyl-L-methionine:cytochrome-c-L-lysine N6-methyltransferase, EC 2.1.1.354
   [protein]-N6,N6-dimethyl-L-lysine + SAM -> [protein]-N6,N6,N6-trimethyl-L-lysine + H+ + SAH  (nucleus)
   Genes: (trr and trx) or trr or Set1 or Su(var)3-9 or gpp or E(z) or NSD or Hmt4-20 or ash1 or trx or egg or CG4565 or G9a or Set2 or Set8

18. signal peptidase I ([protein]-N6,N6,N6-trimethyl-L-lysine), EC 3.4.21.89, 3.4.-.-
   [protein]-N6,N6,N6-trimethyl-L-lysine + H2O -> [protein] + H+ + N6,N6,N6-trimethyl-L-lysine  (endoplasmic reticulum)
   Genes: Spase12 and Spase25 and Spase22-23 and twr

19. Hydroxylation of 2-Oxoadipate, EC 1.1.1.172
   2-oxoadipate + H+ + NADH <-> NAD+ + 2-hydroxyadipic acid  (cytosol)
   Evidence: PMID 21962087

20. Hydrolysis of Acetyl-Lysine, EC 3.5.1.17
   H2O + Acetyl-L-Lysine <-> acetate + lysine  (cytosol)
   Evidence: PMID 21962087

21. [protein] to [protein]-L-lysine conversion
   [protein] + lysine -> [protein]-L-lysine + H2O  (cytosol)

22. [histone H3]-lysine(4) N-trimethyltransferase ([protein]-L-lysine), EC 2.1.1.354
   [protein]-L-lysine + SAM -> [protein]-N6-methyl-L-lysine + H+ + SAH  (cytosol)
   Genes: (trr and trx) or trr or Set1 or Su(var)3-9 or gpp or NSD or Hmt4-20 or ash1 or trx or egg or CG4565 or G9a or Set2 or Set8 or Smyd3

23. S-adenosyl-L-methionine:cytochrome-c-L-lysine N6-methyltransferase, EC 2.1.1.354
   [protein]-N6-methyl-L-lysine + SAM -> [protein]-N6,N6-dimethyl-L-lysine + H+ + SAH  (cytosol)
   Genes: (trr and trx) or trr or Set1 or Su(var)3-9 or gpp or NSD or Hmt4-20 or ash1 or trx or egg or CG4565 or G9a or Set2 or Set8 or Smyd3

24. S-adenosyl-L-methionine:cytochrome-c-L-lysine N6-methyltransferase, EC 2.1.1.354
   [protein]-N6,N6-dimethyl-L-lysine + SAM -> [protein]-N6,N6,N6-trimethyl-L-lysine + H+ + SAH  (cytosol)
   Genes: (trr and trx) or trr or Set1 or Su(var)3-9 or gpp or NSD or Hmt4-20 or ash1 or trx or egg or CG4565 or G9a or Set2 or Set8 or Smyd3

25. signal peptidase I ([protein]-N6,N6,N6-trimethyl-L-lysine), EC 3.4.21.89, 3.4.-.-
   [protein]-N6,N6,N6-trimethyl-L-lysine + H2O -> [protein] + H+ + N6,N6,N6-trimethyl-L-lysine  (cytosol)
   Genes: Spase12 and Spase25 and Spase22-23 and twr

26. Formation of Homocitrulline, EC 2.1.3.8
   carbamoyl-phosphate + lysine <-> H+ + Pi + Homocitrulline  (cytosol)
   Evidence: PMID 21962087

27. Acetylation of Lysine
   acetyl-CoA + lysine -> CoA + H+ + Acetyl-L-Lysine  (mitochondria)
   Evidence: PMID 21962087

28. N6-(L-1,3-Dicarboxypropyl)-L-lysine:NADP+ oxidoreductase (L-lysine-forming), EC 1.5.1.8
   AKG + H+ + lysine + NADPH -> H2O + NADP+ + saccharopine  (mitochondria)
   Genes: LKRSDH

29. N6-(L-1,3-Dicarboxypropyl)-L-lysine:NAD+ oxidoreductase, EC 1.5.1.9
   H2O + NAD+ + saccharopine -> 2-aminoadipate 6-semialdehyde + glutamate + H+ + NADH  (mitochondria)
   Genes: LKRSDH or CG2604 or CG5167
   Evidence: PMID 235294, 4774398

30. L-2-aminoadipate-6-semialdehyde:NAD+ 6-oxidoreductase, EC 1.2.1.31
   2-aminoadipate 6-semialdehyde + H2O + NAD+ -> 2 H+ + L-2-aminoadipate + NADH  (mitochondria)
   Genes: Aldh7A1

31. L-2-aminoadipate:2-oxoglutarate aminotransferase, EC 2.6.1.39
   2-oxoadipate + glutamate <-> AKG + L-2-aminoadipate  (mitochondria)
   Genes: CG6321
   Evidence: PMID 8087205

32. N6-(L-1,3-Dicarboxypropyl)-L-lysine:NADP+ oxidoreductase, EC 1.5.1.10
   H2O + NADP+ + saccharopine -> 2-aminoadipate 6-semialdehyde + glutamate + H+ + NADPH  (mitochondria)
   Genes: LKRSDH
   Evidence: PMID 2117549

33. oxoglutarate dehydrogenase (succinyl-transferring) (lipoamide), EC 1.2.4.2
   lipoamide + 2-(4-carboxy-1-hydroxybutyl)thiamine diphosphate -> S-glutaryldihydrolipoamide + thiamin-PP  (mitochondria)
   Genes: (Ogdh and CG5214) or (CG1544 and CG5214)
   Evidence: PMID 28757203, 32160276

34. Glutaryl-CoA:dihydrolipoamide S-succinyltransferase, EC 2.3.1.61
   CoA + S-glutaryldihydrolipoamide -> dihydrolipoamide + glutaryl-CoA  (mitochondria)
   Genes: CG5214
   Evidence: PMID 9620315, 28757203, 32160276

35. glutaryl-CoA to trans-delta-2-glutaryl-CoA conversion
   FAD + glutaryl-CoA -> FADH2 + trans-delta-2-glutaryl-CoA  (mitochondria)
   Evidence: PMID 16573641, 18348873, 16111821
   Note: https://www.springer.com/gp/book/9789400957800

36. AU RNA binding methylglutaconyl-CoA hydratase, EC 4.2.1.-
   H2O + trans-delta-2-glutaryl-CoA -> 3-hydroxy-glutaryl-CoA  (mitochondria)
   Genes: CG8778
   Evidence: PMID 16573641, 18348873, 16111821
   Note: https://www.springer.com/gp/book/9789400957800

37. Formation of 3-Hydroxy-Glutarate
   H2O + 3-hydroxy-glutaryl-CoA -> CoA + H+ + 3-Hydroxy-Glutarate  (mitochondria)
   Evidence: PMID 16573641, 18348873, 16111821
   Note: https://www.springer.com/gp/book/9789400957800

38. Formation of glutaconyl-CoA
   FAD + glutaryl-CoA -> FADH2 + glutaconyl-CoA  (mitochondria)
   Evidence: PMID 16573641, 18348873, 16111821, 15922108
   Note: https://www.springer.com/gp/book/9789400957800

39. Formation of Glutaconic Acid
   H2O + glutaconyl-CoA -> CoA + H+ + Glutaconate  (mitochondria)
   Evidence: PMID 16573641, 18348873, 16111821, 15922108
   Note: https://www.springer.com/gp/book/9789400957800

40. 2-oxoadipate decarboxylation, EC 1.2.4.-
   2-oxoadipate + H+ + thiamin-PP -> CO2 + 2-(4-carboxy-1-hydroxybutyl)thiamine diphosphate  (mitochondria)
   Genes: Ogdh or CG1544
   Evidence: PMID 29752936

Genes: Shmt, trr, trx, Set1, Su(var)3-9, gpp, E(z), NSD, Hmt4-20, ash1, egg, CG4565, G9a, Set2, Set8, Smyd3, LKRSDH, CG6321, Ogdh, CG5214, CG1544, CG2604, CG5167, Aldh7A1, Spase12, Spase25, Spase22-23, twr, Tmlh, CG10814, CG14630, CG5321, Plod, CG31915, CG8778